Organism: Penicillium rubens Wisconsin 54-1255. Proteins placed by automatic annotation (unreviewed entries).

Other members. Genes: Pc22g13330 (B6HT61), Pc22g06070 (B6HVJ5)

Pathway: glycerol degradation via glycerol kinase pathway (polyol metabolism) in Penicillium rubens Wisconsin 54-1255.
